MapMan bin: RNA biosynthesis > RNA polymerase II-dependent transcription > transcription co-activation > TFIId complex > component TAF15
Species: Setaria viridis
Database: MapMan bin assignment (PLAZA 5.0)
Identifier: 15.3.4.2.10
Parent bin: RNA biosynthesis > RNA polymerase II-dependent transcription > transcription co-activation > TFIId complex

Genes assigned to this bin (2):
- LOC117849789 (transcription initiation factor TFIID subunit 15)
- LOC117833678 (transcription initiation factor TFIID subunit 15)
